A KEGG organism pathway
Organism: Brevundimonas diminuta (Prokaryotes > Bacteria > Alphaproteobacteria > Brevundimonas)
Genes are placed on KEGG's reference pathway by orthology. The organism may not use every step.

## Reactions
trans-Cinnamate => cis-3-(3-Carboxyethenyl)-3,5-cyclohexadiene-1,2-diol. trans-Cinnamate + Oxygen + NADH + H+ <=> cis-3-(3-Carboxyethenyl)-3,5-cyclohexadiene-1,2-diol + NAD+ (R06783, EC 1.14.12.19). Catalysed by 3-phenylpropionate/trans-cinnamate dioxygenase ferredoxin reductase component: EQG53_08880, EQG53_12510, EQG53_00705.
2-(1,2-Epoxy-1,2-dihydrophenyl)acetyl-CoA <=> 2-Oxepin-2(3H)-ylideneacetyl-CoA (R09837, EC 5.3.3.18). Catalysed by 2-(1,2-epoxy-1,2-dihydrophenyl)acetyl-CoA isomerase: EQG53_00650.
3-Oxo-5,6-dehydrosuberyl-CoA => 5-Carboxy-2-pentenoyl-CoA. 3-Oxo-5,6-dehydrosuberyl-CoA + CoA <=> 5-Carboxy-2-pentenoyl-CoA + Acetyl-CoA (R09839, EC 2.3.1.223). Catalysed by 2-(1,2-epoxy-1,2-dihydrophenyl)acetyl-CoA isomerase: EQG53_00650.
(3S)-3-Hydroxyadipyl-CoA => 3-Oxoadipyl-CoA. (3S)-3-Hydroxyadipyl-CoA + NAD+ <=> 3-Oxoadipyl-CoA + NADH + H+ (R06941, EC 1.1.1.157). Catalysed by 3-hydroxybutyryl-CoA dehydrogenase: EQG53_04800.
Phenylpropanoate => cis-3-(Carboxy-ethyl)-3,5-cyclo-hexadiene-1,2-diol. Phenylpropanoate + Oxygen + NADH + H+ <=> cis-3-(Carboxy-ethyl)-3,5-cyclo-hexadiene-1,2-diol + NAD+ (R06782, EC 1.14.12.19). Catalysed by 3-phenylpropionate/trans-cinnamate dioxygenase ferredoxin reductase component: EQG53_08880, EQG53_12510, EQG53_00705.
Phenylpyruvate <=> L-Phenylalanine. L-Phenylalanine + 2-Oxoglutarate <=> Phenylpyruvate + L-Glutamate (R00694, EC 2.6.1.1, 2.6.1.9). Catalysed by aspartate aminotransferase: EQG53_10695; histidinol-phosphate aminotransferase: EQG53_01645.
D-Phenylalanine => Phenylpyruvate. D-Phenylalanine + H2O + Quinone <=> Phenylpyruvate + Ammonia + Hydroquinone (R01374, EC 1.4.5.1). Catalysed by D-amino-acid dehydrogenase: EQG53_00010.
Phenylpyruvate => 2-Hydroxyphenylacetate. Phenylpyruvate + Oxygen <=> 2-Hydroxyphenylacetate + CO2 (R01372, EC 1.13.11.27). Catalysed by 4-hydroxyphenylpyruvate dioxygenase: hppD (EQG53_05890).
D-Phenylalanine <=> Phenylpyruvate. D-Phenylalanine + 2-Oxoglutarate <=> Phenylpyruvate + D-Glutamate (R01582, EC 2.6.1.21). Catalysed by D-alanine transaminase: EQG53_11620.
L-Phenylalanine => L-Tyrosine. Tetrahydrobiopterin + L-Phenylalanine + Oxygen <=> Dihydrobiopterin + L-Tyrosine + H2O (R01795, EC 1.14.16.1). Catalysed by phenylalanine-4-hydroxylase: EQG53_14770.

This pathway is Phenylalanine metabolism - Brevundimonas diminuta.
KEGG pathway bdm00360
Class: Metabolism > Amino acid metabolism
